Phytic acid biosynthesis

Organism: Cynara cardunculus var. scolymus
Source: Plant Reactome R-CCD-9640027; GO: myo-inositol hexakisphosphate biosynthetic process (GO:0010264)

Inferred computationally, by protein orthology, from the curated rice pathway; names of forms and residue numbers follow that pathway's proteins.

Part of: Secondary metabolism
Contains the pathways:
- Phytic acid biosynthesis (lipid-independent)

Participating genes (sub-pathways included) (5): Ccrd_000563, Ccrd_001190, Ccrd_005800, Ccrd_025187, Ccrd_025783